Carbohydrates and related molecules in Micavibrio aeruginosavorus ARL 13
Subsystem of EMBL GEMs Micavibrio aeruginosavorus ARL 13, a genome-scale metabolic model of Micavibrio aeruginosavorus ARL 13. It holds 5 reactions and 3 genes.
The model file names no subsystems; reactions are grouped by the subsystem or pathway that their identifiers have in BiGG, VMH, KEGG or MetaCyc, so a group may be only a fragment of its pathway.

- H2O + Nicotinamide adenine dinucleotide + Propanal -> 2 H+ + Nicotinamide adenine dinucleotide - reduced + Propionate (n-C3:0) in the cytosol. Aldehyde dehydrogenase  propanal  NAD, encoded by WP_041793900.1.
- 2 Glyoxylate + H+ -> CO2 + 2 Hydroxy 3 oxopropanoate in the cytosol. Glyoxalate carboligase (EC 4.1.1.47), no gene assigned.
- (R)-Glycerate + Nicotinamide adenine dinucleotide <-> H+ + Nicotinamide adenine dinucleotide - reduced + 2 Hydroxy 3 oxopropanoate in the cytosol. 2 hydroxy 3 oxopropionate reductase  NAD (EC 1.1.1, 1.1.1.60), encoded by WP_014103168.1.
- ATP + 2-Inosose -> ADP + Dihydroxyacetone phosphate + 2 H+ + Malonate semialdehyde in the cytosol. Inositol catabolic reactions  lumped, no gene assigned.
- 2 H2O + Dextrin -> 2 D-Glucose in the cytosol. Maltodextrin glucosidase  dextrin, encoded by WP_041793969.1.

Genes: WP_041793900.1, WP_014103168.1, WP_041793969.1